# Photosynthesis > photophosphorylation > photosystem II > PS-II complex > component PsbTc

Organism: Marchantia polymorpha
Source: MapMan bin assignment (MapMan store resource 538)

Genes assigned to this bin (1):
- yp_009479643.1

Identifier: 1.1.1.2.9
Parent bin: Photosynthesis > photophosphorylation > photosystem II > PS-II complex
